Selenocysteinyl-tRNA(Sec) biosynthesis in Pseudotabrizicola algicola

Class: Aminoacyl-tRNA biosynthesis. Proteins placed by automatic annotation (unreviewed entries).

Sub-pathway: L-seryl-tRNA(Sec) from L-serine and tRNA(Sec)
Step 1 of 1: serine--tRNA ligase (EC 6.1.1.11). Genes: serS (G3572_02815, A0A6B3RI73)
  tRNA(Sec) + L-serine + ATP = L-seryl-tRNA(Sec) + AMP + diphosphate + H(+) [RHEA:42580]
  tRNA(Ser) + L-serine + ATP = L-seryl-tRNA(Ser) + AMP + diphosphate + H(+) [RHEA:12292]
